Transport, Outer Membrane in Streptomyces fulvoviolaceus NRRL B 2870
Subsystem of EMBL GEMs Streptomyces fulvoviolaceus NRRL B 2870, a genome-scale metabolic model of Streptomyces fulvoviolaceus NRRL B 2870. It holds 17 reactions and 4 genes.
The model file names no subsystems; reactions are grouped by the subsystem or pathway that their identifiers have in BiGG, VMH, KEGG or MetaCyc, so a group may be only a fragment of its pathway.

1. Ketogluconate transport via diffusion  extracellular to periplasm
   2-Dehydro-D-gluconate [extracellular space] <=> 2-Dehydro-D-gluconate [periplasm]

2. 4-hydroxybenzaldehyde transport via diffusion (extracellular to periplasm)
   4-Hydroxybenzaldehyde [extracellular space] <=> 4-Hydroxybenzaldehyde [periplasm]
   Genes: WP_030594995.1

3. 4-Hydroxybenzoate transport (extracellular)
   4-Hydroxybenzoate [extracellular space] <=> 4-Hydroxybenzoate [periplasm]
   Genes: WP_030594995.1

4. Arsenate transporter (extracellular to periplasm)
   Arsenate [extracellular space] <=> Arsenate [periplasm]
   Genes: WP_030594995.1

5. Butanol transport via diffusion (extracellular to periplasm)
   Butanol [extracellular space] <=> Butanol [periplasm]
   Genes: WP_030594995.1

6. Benzoate transport via diffusion (extracellular to periplasm)
   Benzoate [extracellular space] <=> Benzoate [periplasm]
   Genes: WP_030594995.1

7. CHOLS LPAREN ex RPAREN
   Choline sulfate [extracellular space] <=> Choline sulfate [periplasm]
   Genes: WP_063757860.1

8. Deoxyadenosine transport via diffusion (extracellular to periplasm)
   Deoxyadenosine [extracellular space] <=> Deoxyadenosine [periplasm]

9. Deoxycytidine transport via diffusion (extracellular to periplasm)
   Deoxycytidine [extracellular space] <=> Deoxycytidine [periplasm]

10. Guanine transport via diffusion (extracellular to periplasm)
   Guanine [extracellular space] <=> Guanine [periplasm]
   Genes: WP_030594995.1

11. 4-hydroxyphenylacetate transport via diffusion (extracellular to periplasm)
   4-Hydroxyphenylacetate [extracellular space] <=> 4-Hydroxyphenylacetate [periplasm]
   Genes: WP_030601320.1 or WP_030609753.1

12. L-cysteate transport via ABC system  (extracellular to periplasm)
   L-Cysteate [extracellular space] <=> L-Cysteate [periplasm]
   Genes: WP_030594995.1

13. Xylt1
   M-Xylene [extracellular space] <=> M-Xylene [periplasm]

14. Oxalate:Formate antiporter (extracellular to periplasm)
   Oxalate [extracellular space] <=> Oxalate [periplasm]
   Genes: WP_030594995.1

15. P Xylt1
   P-methyltoluene [extracellular space] <=> P-methyltoluene [periplasm]

16. Toluene  outer membrane porin transport
   Toluene [extracellular space] <=> Toluene [periplasm]
   Genes: WP_030594995.1

17. Vanillin transport via diffusion  extracellular to periplasm
   Vanillin [extracellular space] <=> Vanillin [periplasm]

Genes: WP_030594995.1, WP_063757860.1, WP_030601320.1, WP_030609753.1